FoF1-type ATP synthase in Empedobacter falsenii 1681-1

Genome GCF_013488205.1 (Bacteroidota); 8 of 12 orthologous groups present.

- AtpA, FoF1-type ATP synthase, alpha subunit (COG0056; EC 7.1.2.2): FH779_RS14995 (WP_038335134.1, 524 aa)
  ATP + H2O + 4 H(+)(in) = ADP + phosphate + 5 H(+)(out)
- AtpD, FoF1-type ATP synthase, beta subunit (COG0055; EC 7.1.2.2): FH779_RS16785 (WP_114998651.1, 502 aa)
  ATP + H2O + 4 H(+)(in) = ADP + phosphate + 5 H(+)(out)
- AtpG, FoF1-type ATP synthase, gamma subunit (COG0224; EC 7.1.2.2): FH779_RS14990 (WP_180905267.1, 290 aa)
  ATP + H2O + 4 H(+)(in) = ADP + phosphate + 5 H(+)(out)
- AtpH, FoF1-type ATP synthase, delta subunit (COG0712; EC 7.1.2.2): FH779_RS15000 (WP_180905268.1, 186 aa)
  ATP + H2O + 4 H(+)(in) = ADP + phosphate + 5 H(+)(out)
- AtpC, FoF1-type ATP synthase, epsilon subunit (COG0355; EC 7.1.2.2): FH779_RS16780 (WP_038336143.1, 97 aa)
  ATP + H2O + 4 H(+)(in) = ADP + phosphate + 5 H(+)(out)
- AtpB, FoF1-type ATP synthase, membrane subunit a (COG0356; EC 7.1.2.2): FH779_RS15015 (WP_180905269.1, 377 aa)
  ATP + H2O + 4 H(+)(in) = ADP + phosphate + 5 H(+)(out)
- AtpF, FoF1-type ATP synthase, membrane subunit b or b' (COG0711; EC 7.1.2.2): FH779_RS15005 (WP_038335122.1, 164 aa)
  ATP + H2O + 4 H(+)(in) = ADP + phosphate + 5 H(+)(out)
- AtpE, FoF1-type ATP synthase, membrane subunit c/Archaeal/vacuolar-type H+-ATPase, subunit K (COG0636; EC 7.1.2.2): FH779_RS15010 (WP_013598300.1, 69 aa)
  ATP + H2O + 4 H(+)(in) = ADP + phosphate + 5 H(+)(out)
Not found in this genome: AtpI (COG3312), AtpZ (COG5336), Atp1 (COG5756), AtpR (COG5757)
